One subsystem of EMBL GEMs Maricaulis maris MCS10, a genome-scale metabolic model of Maricaulis maris MCS10: 12 reactions and 8 genes.
The model file names no subsystems; reactions are grouped by the subsystem or pathway that their identifiers have in BiGG, VMH, KEGG or MetaCyc, so a group may be only a fragment of its pathway.

1. Murein D,D-carboxypeptidase (murein5p3p) (periplasm), EC 3.4.16.4
   H2O + Two linked disacharide pentapeptide and tripeptide murein units (uncrosslinked, middle of chain) => D-Alanine + Two linked disacharide tetrapeptide and tripeptide murein units (uncrosslinked, middle of chain)  (periplasm)
   Genes: WP_011643222.1 or WP_011643394.1

2. Murein L,D-carboxypeptidase (murein4p3p) (periplasm), EC 3.4.17.13
   H2O + Two linked disacharide tetrapeptide and tripeptide murein units (uncrosslinked, middle of chain) => D-Alanine + Two linked disacharide tripeptide murein units (uncrosslinked, middle of chain)  (periplasm)

3. Murein polymerizing transglycosylase
   2 Undecaprenyl-diphospho-N-acetylmuramoyl-(N-acetylglucosamine)-L-ala-D-glu-meso-2,6-diaminopimeloyl-D-ala-D-ala [cytosol] => 2 H+ [cytosol] + 2 Undecaprenyl diphosphate [cytosol] + Two linked disacharide pentapeptide murein units (uncrosslinked, middle of chain) [periplasm]
   Genes: WP_011643100.1 or WP_011643237.1 or WP_011644021.1 or WP_011644793.1 or (WP_011643100.1 and WP_011644948.1)

4. Murein crosslinking transpeptidase 1A:(A2pm->D-ala) (periplasm)
   Two linked disacharide pentapeptide murein units (uncrosslinked, middle of chain) => D-Alanine + Two disacharide linked murein units, pentapeptide crosslinked tetrapeptide (A2pm->D-ala) (middle of chain)  (periplasm)
   Genes: WP_011643951.1 or WP_011644793.1

5. Murein D,D-carboxypeptidase (murein5px4p) (periplasm), EC 3.4.16.4
   H2O + Two disacharide linked murein units, pentapeptide crosslinked tetrapeptide (A2pm->D-ala) (middle of chain) => D-Alanine + Two disacharide linked murein units, tetrapeptide corsslinked tetrapeptide (A2pm->D-ala) (middle of chain)  (periplasm)
   Genes: WP_011643222.1 or WP_011643394.1

6. Murein crosslinking transpeptidase 1B:(A2pm->A2pm) (periplasm)
   Two linked disacharide pentapeptide murein units (uncrosslinked, middle of chain) => D-Alanyl-D-alanine + Two disacharide linked murein units, pentapeptide corsslinked tripeptide (A2pm->A2pm) (middle of chain)  (periplasm)
   Genes: WP_011643951.1 or WP_011644793.1

7. Murein D,D-carboxypeptidase (murein5p5p) (periplasm), EC 3.4.16.4
   H2O + Two linked disacharide pentapeptide murein units (uncrosslinked, middle of chain) => D-Alanine + Two linked disacharide pentapeptide and tetrapeptide murein units (uncrosslinked, middle of chain)  (periplasm)
   Genes: WP_011643222.1 or WP_011643394.1

8. Murein D,D-carboxypeptidase (murein5p4p) (periplasm), EC 3.4.16.4
   H2O + Two linked disacharide pentapeptide and tetrapeptide murein units (uncrosslinked, middle of chain) => D-Alanine + Two linked disacharide tetrapeptide murein units (uncrosslinked, middle of chain)  (periplasm)
   Genes: WP_011643222.1 or WP_011643394.1

9. Murein L,D-carboxypeptidase (murein4p4p) (periplasm), EC 3.4.17.13
   H2O + Two linked disacharide tetrapeptide murein units (uncrosslinked, middle of chain) => D-Alanine + Two linked disacharide tetrapeptide and tripeptide murein units (uncrosslinked, middle of chain)  (periplasm)

10. Murein polymerizing transglycosylase 2 (three linked units)
   Undecaprenyl-diphospho-N-acetylmuramoyl-(N-acetylglucosamine)-L-ala-D-glu-meso-2,6-diaminopimeloyl-D-ala-D-ala [cytosol] + Two linked disacharide pentapeptide murein units (uncrosslinked, middle of chain) [periplasm] => H+ [cytosol] + Undecaprenyl diphosphate [cytosol] + Three linked disacharide pentapeptide murein units (uncrosslinked, middle of chain) [periplasm]
   Genes: WP_011643100.1 or WP_011644793.1 or (WP_011643100.1 and WP_011644948.1)

11. Murein crosslinking transpeptidase 1A:(A2pm->D-ala) (periplasm)
   Three linked disacharide pentapeptide murein units (uncrosslinked, middle of chain) => 2 D-Alanine + Three disacharide linked murein units (pentapeptide crosslinked tetrapeptide (A2pm->D-ala) tetrapeptide corsslinked tetrapeptide (A2pm->D-ala)) (middle of chain)  (periplasm)
   Genes: WP_011643951.1 or WP_011644793.1

12. Murein D,D-carboxypeptidase (murein5px4px4p) (periplasm), EC 3.4.16.4
   H2O + Three disacharide linked murein units (pentapeptide crosslinked tetrapeptide (A2pm->D-ala) tetrapeptide corsslinked tetrapeptide (A2pm->D-ala)) (middle of chain) => D-Alanine + Three disacharide linked murein units (tetrapeptide crosslinked tetrapeptide (A2pm->D-ala) & tetrapeptide corsslinked tetrapeptide (A2pm->D-ala)) (middle of chain)  (periplasm)
   Genes: WP_011643222.1 or WP_011643394.1

Subsystem: Murein Biosynthesis